EMBL GEMs Orientia tsutsugamushi str Boryong: Anaplerotic Reactions
Organism: Orientia tsutsugamushi str Boryong
3 reactions and 3 genes.
The model file names no subsystems; reactions are grouped by the subsystem or pathway that their identifiers have in BiGG, VMH, KEGG or MetaCyc, so a group may be only a fragment of its pathway.

- L-Malate + Nicotinamide adenine dinucleotide phosphate => CO2 + Nicotinamide adenine dinucleotide phosphate - reduced + Pyruvate in the cytosol. Malic enzyme (NADP) (EC 1.1.1.40), encoded by WP_050897544.1.
- H2O + Diphosphate => H+ + 2 Phosphate in the cytosol. Inorganic diphosphatase (EC 3.6.1.1), encoded by WP_011944498.1 or WP_011945166.1.
- H2O + Inorganic triphosphate => H+ + Phosphate + Diphosphate in the cytosol. Inorganic triphosphatase (EC 3.6.1.25), encoded by WP_011944498.1.

Genes: WP_050897544.1, WP_011944498.1, WP_011945166.1